Vegetative structure development

Organism: Sorghum bicolor
Source: Plant Reactome R-SBI-9031670; GO: developmental vegetative growth (GO:0080186)

Inferred computationally, by protein orthology, from the curated rice pathway; names of forms and residue numbers follow that pathway's proteins.

Parent pathway: Growth and developmental processes
Contains the pathways:
- Root structure development

Members (sub-pathways included) (40): GATB, LOC110431248, LOC110433889, LOC110433899, LOC8055128, LOC8055874, LOC8056112, LOC8056817, LOC8057725, LOC8057760, LOC8059369, LOC8059595, LOC8060117, LOC8060203, LOC8061047, LOC8062473, LOC8062515, LOC8062825, LOC8065319, LOC8065407, LOC8065440, LOC8066882, LOC8068260, LOC8069094, LOC8069501, LOC8071336, LOC8071472, LOC8072404, LOC8072584, LOC8076589, LOC8078083, LOC8078671, LOC8078678, LOC8080226, LOC8080707, LOC8082709, LOC8084015, LOC8085075, LOC8085959, SORBI_3004G181200